MapMan bin: RNA processing > RNA modification > mRNA methylation > N6-methyladenosine demethylation
Species: Solanum tuberosum
Database: MapMan bin assignment (PLAZA 5.0)
Identifier: 16.5.8.3
Parent bin: RNA processing > RNA modification > mRNA methylation
Child terms with annotated genes: RNA processing > RNA modification > mRNA methylation > N6-methyladenosine demethylation > demethylase (ALKBH9) (3); RNA processing > RNA modification > mRNA methylation > N6-methyladenosine demethylation > demethylase (ALKBH10) (2)

RNA processing > RNA modification > mRNA methylation > N6-methyladenosine demethylation > demethylase (ALKBH9) (3):
- PGSC0003DMG400023875
- LOC102587862 (uncharacterized LOC102587862)
- LOC102578652 (uncharacterized LOC102578652)

RNA processing > RNA modification > mRNA methylation > N6-methyladenosine demethylation > demethylase (ALKBH10) (2):
- LOC102602285 (uncharacterized LOC102602285)
- LOC102603657 (uncharacterized LOC102603657)
